# Protein homeostasis > protein quality control > mitochondrial Hsp70 chaperone system > co-chaperone (Hsp40)

Organism: Quercus lobata
Source: MapMan bin assignment (PLAZA 5.0)

Genes assigned to this bin (3):
- QL04p004749
- QL04p003543
- QL06p048741

Identifier: 19.1.3.2
Parent bin: Protein homeostasis > protein quality control > mitochondrial Hsp70 chaperone system
